Organism: Homo sapiens
Category: Metabolite Pathway / Metabolic

## Reactions among these elements
1. Malonyl-CoA => Acetyl-CoA + Carbon dioxide; enzyme: Malonyl-CoA decarboxylase, mitochondrial (MLYCD)
2. Acetyl-CoA + L-Carnitine <=> L-Acetylcarnitine + Coenzyme A; enzyme: Carnitine O-acetyltransferase (CRAT)
3. L-Acetylcarnitine + L-Carnitine => Acetyl-CoA + Coenzyme A; enzyme: Carnitine O-acetyltransferase (CRAT)
4. Acetyl-CoA => Malonyl-CoA; enzyme: Acetyl-CoA carboxylase 1 (ACACA)

## Proteins
Carnitine O-palmitoyltransferase 1, liver isoform (CPT1A, P50416); Long-chain fatty acid transport protein 1 (SLC27A1, Q6PCB7); Mitochondrial carnitine/acylcarnitine carrier protein (SLC25A20, O43772); Long-chain-fatty-acid--CoA ligase 1 (ACSL1, P33121); Acetyl-CoA carboxylase 1 (ACACA, Q13085); Malonyl-CoA decarboxylase, mitochondrial (MLYCD, O95822); Carnitine O-palmitoyltransferase 2, mitochondrial (CPT2, P23786); Carnitine O-acetyltransferase (CRAT, P43155); Transporter

## Genes in the diagram
SLC22A5

## Compounds and other labels in the diagram
Acetyl-CoA; Adenosine monophosphate; Adenosine triphosphate; Biotin; Carbon dioxide; Coenzyme A; Fatty Acids; L-Acetylcarnitine; L-Carnitine; Magnesium; Malonyl-CoA; Manganese; Pyrophosphate

## Description
3-Hydroxydodeca-7,10-dienoylcarnitine is an acylcarnitine. The general role of acylcarnitines is to transport acyl-groups, organic acids and fatty acids, from the cytoplasm into the mitochondria so that they can be broken down to produce energy. As part of this process, 3-hydroxydodeca-7,10-dienoic acid is first transported into the cell via the long-chain fatty acid transport protein 1 (FATP1). Once inside the cell it undergoes a reaction to form an acyl-CoA derivative called 3-hydroxydodeca-7,10-dienoyl-CoA. This reaction is facilitated by the long-chain fatty-acid CoA ligase 1 protein, which adds a CoA moiety to appropriate acyl groups. Many acyl-CoA groups will then further react with other zwitterionic compounds such as carnitine (to form acylcarnitines) and amino acids (to form acyl amides). The carnitine needed to form acylcarnitines inside the cell is transported into the cell by the organic cation/carnitine transporter 2. In forming an acylcarnitine derivative, 3-hydroxydodeca-7,10-dienoyl-CoA reacts with L-carnitine to form 3-hydroxydodeca-7,10-dienoylcarnitine. This reaction is catalyzed by carnitine O-palmitoyltransferase. This enzyme resides in the mitochondrial outer membrane. While this reaction takes place, the 3-hydroxydodeca-7,10-dienoylcarnitine is moved into the mitochondrial intermembrane space. Following the reaction, the newly synthesized acylcarnitine is transported into the mitochondrial matrix by a mitochondrial carnitine/acylcarnitine carrier protein found in the mitochondrial inner membrane. Once in the matrix, 3-hydroxydodeca-7,10-dienoylcarnitine can react with the carnitine O-palmitoyltransferase 2 enzyme found in the mitochondrial inner membrane to once again form 3-hydroxydodeca-7,10-dienoyl-CoA and L-carnitine. 3-Hydroxydodeca-7,10-dienoyl-CoA then enters into the mitochondrial beta-oxidation pathway to form aceytl-CoA. Acetyl-CoA can go on to enter the TCA cycle, or it can react with L-carnitine to form L-acetylcarnitine in a reaction catalyzed by Carnitine O-acetyltransferase. This reaction can occur in both directions, and L-acetylcarnitine and CoA can react to form acetyl-CoA and L-carnitine in certain circumstances. Finally, acetyl-CoA in the cytosol can be catalyzed by acetyl-CoA carboxylase 1 to form malonyl-CoA, which inhibits the action of carnitine O-palmitoyltransferase 1, thereby preventing 3-hydroxydodeca-7,10-dienoylcarnitine from forming and thereby preventing it from being transported into the mitochondria.

## References
PMID 1607358, PMID 8584017, PMID 14702039, PMID 12189492, PMID 7892212

Pathway: Acylcarnitine 3-Hydroxydodeca-7,10-dienoylcarnitine (SMP0124041, PW125497)